L-proline biosynthesis in Leishmania martiniquensis

Class: Amino-acid biosynthesis. Proteins placed by automatic annotation (unreviewed entries).

Sub-pathway: L-glutamate 5-semialdehyde from L-glutamate
Step 2 of 2: glutamate-5-semialdehyde dehydrogenase (EC 1.2.1.41). Genes: LSCM1_01976 (A0A836H639)
  L-glutamate 5-semialdehyde + phosphate + NADP(+) = L-glutamyl 5-phosphate + NADPH + H(+) [RHEA:19541]

Sub-pathway: L-proline from L-glutamate 5-semialdehyde
Step 1 of 1: pyrroline-5-carboxylate reductase (EC 1.5.1.2). Genes: LSCM1_05988 (A0A836L032)
  L-proline + NADP(+) = (S)-1-pyrroline-5-carboxylate + NADPH + 2 H(+) [RHEA:14109]
  L-proline + NAD(+) = (S)-1-pyrroline-5-carboxylate + NADH + 2 H(+) [RHEA:14105]
